Adenosylcobalamin biosynthesis in Clostridium frigidicarnis

Class: Cofactor biosynthesis. Proteins placed by automatic annotation (unreviewed entries).

Sub-pathway: cob(II)yrinate a,c-diamide from sirohydrochlorin (anaerobic route)
Step 2 of 10: cobalt-factor II C(20)-methyltransferase (EC 2.1.1.151). Genes: SAMN04488528_101082 (A0A1I0XYI6)
  Co-precorrin-2 + S-adenosyl-L-methionine = Co-precorrin-3 + S-adenosyl-L-homocysteine + H(+) [RHEA:17997]
Step 6 of 10: cobalt-precorrin-5B (C(1))-methyltransferase (EC 2.1.1.195). Genes: cbiD (SAMN04488528_101085, A0A1I0XYK8)
  Co-precorrin-5B + S-adenosyl-L-methionine = Co-precorrin-6A + S-adenosyl-L-homocysteine [RHEA:26285]

Sub-pathway: adenosylcobalamin from cob(II)yrinate a,c-diamide
Step 2 of 7: corrinoid adenosyltransferase (EC 2.5.1.17). Genes: SAMN04488528_101844 (A0A1I0ZCA1)
  2 cob(II)yrinate a,c diamide + reduced [electron-transfer flavoprotein] + 2 ATP = 2 adenosylcob(III)yrinate a,c-diamide + 2 triphosphate + oxidized [electron-transfer flavoprotein] + 3 H(+) [RHEA:11528]
  2 cob(II)alamin + reduced [electron-transfer flavoprotein] + 2 ATP = 2 adenosylcob(III)alamin + 2 triphosphate + oxidized [electron-transfer flavoprotein] + 3 H(+) [RHEA:28671]
Step 5 of 7: adenosylcobinamide-phosphate guanylyltransferase (EC 2.7.7.62); adenosylcobinamide kinase (EC 2.7.1.156). Genes: SAMN04488528_101093 (A0A1I0XYX3)
  adenosylcob(III)inamide phosphate + GTP + H(+) = adenosylcob(III)inamide-GDP + diphosphate [RHEA:22712]
  adenosylcob(III)inamide + GTP = adenosylcob(III)inamide phosphate + GDP + H(+) [RHEA:15765]
  adenosylcob(III)inamide + ATP = adenosylcob(III)inamide phosphate + ADP + H(+) [RHEA:15769]
Step 7 of 7: adenosylcobinamide-GDP ribazoletransferase (EC 2.7.8.26). Genes: cobS (SAMN04488528_101092, A0A1I0XYY8)
  alpha-ribazole + adenosylcob(III)inamide-GDP = adenosylcob(III)alamin + GMP + H(+) [RHEA:16049]
  alpha-ribazole 5'-phosphate + adenosylcob(III)inamide-GDP = adenosylcob(III)alamin 5'-phosphate + GMP + H(+) [RHEA:23560]

Not placed at a step:
Other members. Genes: cbiN (SAMN04488528_101076, A0A1I0XY46), SAMN04488528_101081 (A0A1I0XYT6), SAMN04488528_101084 (A0A1I0XYY0), cobD (SAMN04488528_101089, A0A1I0XYZ7), cobQ (SAMN04488528_101090, A0A1I0XZ88), cbiM (SAMN04488528_101077, A0A1I0XZA1), SAMN04488528_101079 (A0A1I0XZF4), SAMN04488528_101086 (A0A1I0XZU4), SAMN04488528_101078 (A0A1I0Y019), SAMN04488528_101083 (A0A1I0Y0J5)
